Malonyl-CoA biosynthesis in Nitrospirillum iridis

Class: Lipid metabolism. Proteins placed by automatic annotation (unreviewed entries).

Sub-pathway: malonyl-CoA from acetyl-CoA
Step 1 of 1: biotin carboxylase (EC 6.3.4.14). Genes: FHS74_005423 (A0A7X0EFB6)
  N(6)-biotinyl-L-lysyl-[protein] + hydrogencarbonate + ATP = N(6)-carboxybiotinyl-L-lysyl-[protein] + ADP + phosphate + H(+) [RHEA:13501]
Step 1 of 1: acetyl-CoA carboxytransferase (EC 2.1.3.15). Genes: accA (FHS74_003085, A0A7X0EDY7), accD (FHS74_004186, A0A7X0EE83)
  N(6)-carboxybiotinyl-L-lysyl-[protein] + acetyl-CoA = N(6)-biotinyl-L-lysyl-[protein] + malonyl-CoA [RHEA:54728]
